Type IX secretion/gliding motility system in Ornithobacterium rhinotracheale DSM 15997

Genome GCF_000265465.1 (Bacteroidota); 15 of 17 orthologous groups present.

- PorK, Type IX secretion system/gliding motility periplasmic component PorK/GldK, forms PorK-PorN ring (COG6063): ORNRH_RS06925 (WP_014791170.1, 481 aa)
- PorL, Type IX secretion system/gliding motility motor stator component PorL/GldL (COG6064): ORNRH_RS06930 (WP_014791171.1, 229 aa)
- PorM, Type IX secretion system/gliding motility motor rotor component PorM/GldM (COG6065): ORNRH_RS06935 (WP_014791172.1, 510 aa)
- PorN, Type IX secretion system/gliding motility periplasmic component PorN/GldN, forms PorK-PorN ring (COG6066): ORNRH_RS06940 (WP_014791173.1, 305 aa)
- PorP, Outer membrane porin, includes type IX secretion system component PorP/SprF (COG6067): ORNRH_RS02880 (WP_014790416.1, 318 aa)
- PorT, Type IX secretion system outer membrane porin PorT/SprT, contains beta-barrel domain (COG6069): ORNRH_RS03560 (WP_014790538.1, 202 aa), ORNRH_RS05040 (WP_014790828.1, 235 aa), ORNRH_RS06095 (WP_014791012.1, 210 aa), ORNRH_RS06100 (WP_014791013.1, 212 aa), ORNRH_RS09350 (WP_014791609.1, 221 aa), ORNRH_RS11380 (WP_014791990.1, 293 aa)
- PorV, Type IX secretion system outer membrane component PorV/LptO (COG6071): ORNRH_RS09025 (WP_014791544.1, 387 aa)
- PorW, Type IX secretion system component PorW/SprE, contains TPR repeats (COG6072): ORNRH_RS03375 (WP_014790505.1, 782 aa)
- Plug, Type IX secretion system periplasmic plug component (COG6074): ORNRH_RS01385 (WP_052040707.1, 400 aa)
- PorX, Response regulator PorX of type IX secretion system, combines REC and PglZ domains (COG6076): ORNRH_RS04490 (WP_014790721.1, 515 aa)
- SprA, Type IX secretion system outer membrane translocon component Sov/SprA (COG6073): ORNRH_RS03485 (WP_036601233.1, 2358 aa)
- SprB, Cell surface protein, contains SprB repeat of type IX secretion system (COG6075): ORNRH_RS09910 (WP_014791704.1, 1083 aa)
- CTD-A, Type IX system secreted protein, contains C-terminal sorting domain type A (COG6083): ORNRH_RS02655 (WP_014790370.1, 1131 aa), ORNRH_RS03395 (WP_014790509.1, 121 aa), ORNRH_RS09910 (WP_014791704.1, 1083 aa), ORNRH_RS11515 (WP_014790431.1, 457 aa), ORNRH_RS11660 (WP_014791305.1, 870 aa)
- CTD-B, Type IX system secreted protein, contains C-terminal sorting domain type B (COG6085): ORNRH_RS08980 (WP_169313189.1, 1430 aa), ORNRH_RS10440 (WP_014791812.1, 675 aa)
- CTD-C, Type IX system secreted protein, contains C-terminal sorting domain type C (COG6086): ORNRH_RS05890 (WP_014790974.1, 633 aa)
Not found in this genome: PorQ (COG6068), PorU (COG6070)
